EMBL GEMs Fischerella thermalis PCC 7521: Vitamins and Cofactor Biosynthesis
Organism: Fischerella thermalis PCC 7521
6 reactions and 4 genes.
The model file names no subsystems; reactions are grouped by the subsystem or pathway that their identifiers have in BiGG, VMH, KEGG or MetaCyc, so a group may be only a fragment of its pathway.

1. Oxygen Independent coproporphyrinogen-III oxidase (CPPPGOAN2)
   2 S-Adenosyl-L-methionine + Coproporphyrinogen III + 2 NADPH + 2 Ferredoxin (oxidized form 4:2) => 2 CO2 + 2 5'-Deoxyadenosine + 2 H+ + 2 L-Methionine + 2 NADP+ + Protoporphyrinogen IX + 2 Ferredoxin (reduced form 4:2)  (cytosol)
   Genes: hemW [WP_009456749_1]

2. Hydroxymethylpyrimidine kinase (CTP) (HMPK2)
   4-Amino-5-hydroxymethyl-2-methylpyrimidine + CTP => 4-Amino-2-methyl-5-phosphomethylpyrimidine + CDP + H+  (cytosol)
   Genes: thiD [WP_009455282_1]

3. Hydroxymethylpyrimidine kinase (UTP) (HMPK3)
   4-Amino-5-hydroxymethyl-2-methylpyrimidine + UTP => 4-Amino-2-methyl-5-phosphomethylpyrimidine + H+ + UDP  (cytosol)
   Genes: thiD [WP_009455282_1]

4. Hydroxymethylpyrimidine kinase (GTP) (HMPK4)
   4-Amino-5-hydroxymethyl-2-methylpyrimidine + GTP => 4-Amino-2-methyl-5-phosphomethylpyrimidine + GDP + H+  (cytosol)
   Genes: thiD [WP_009455282_1]

5. 5,10-methylenetetrahydrofolate reductase (FADH2) (MTHFR), EC 1.7.99.5
   FADH2 + H+ + 5,10-Methylenetetrahydrofolate => 5-Methyltetrahydrofolate + FAD  (cytosol)
   Genes: UYK_RS0111230 [WP_039990947_1]

6. Phosphopantothenate-cysteine ligase (PPNCL), EC 6.3.2.5
   D-4'-Phosphopantothenate + CTP + L-Cysteine => N-((R)-4-Phosphopantothenoyl)-L-cysteine + CDP + H+ + Phosphate  (cytosol)
   Genes: coaBC [WP_009455188_1]